Organism: Methylorubrum rhodinum. Proteins placed by automatic annotation (unreviewed entries).

Member: ureidoglycolate lyase (EC 4.3.2.3). Genes: allA (HNR00_004526, A0A840ZNJ3)
  (S)-ureidoglycolate = urea + glyoxylate [RHEA:11304]

Pathway: (S)-allantoin degradation (nitrogen metabolism) in Methylorubrum rhodinum.
